Lysine metabolism in Pontibacillus chungwhensis BH030062
Subsystem of EMBL GEMs Pontibacillus chungwhensis BH030062, a genome-scale metabolic model of Pontibacillus chungwhensis BH030062. It holds 6 reactions and 3 genes.
The model file names no subsystems; reactions are grouped by the subsystem or pathway that their identifiers have in BiGG, VMH, KEGG or MetaCyc, so a group may be only a fragment of its pathway.

1. Lysine oxygenase (LYSMO), EC 1.13.12.2
   L-Lysine + O2 → CO2 + H+ + H2O + 5-Aminopentanamide  (cytosol)

2. APENTAMAH, EC 3.5.1.30
   H2O + 5-Aminopentanamide → 5-Aminopentanoate + Ammonia  (cytosol)

3. 5-aminopentanoate:2-oxoglutarate aminotransferase (APTNAT), EC 2.6.1.48
   2-Oxoglutarate + 5-Aminopentanoate ⇌ L-Glutamate + 5-Oxopentanoate  (cytosol)
   Genes: WP_036782327.1

4. Glutarate-semialdehyde:NAD+ oxidoreductase (OXPTNDH), EC 1.2.1.20
   H2O + NAD+ + 5-Oxopentanoate → 2 H+ + NADH + Glutarate  (cytosol)
   Genes: WP_036779071.1 or WP_036779253.1

5. Glutaryl-CoA synthetase (GLCOAS), EC 6.2.1.6
   ATP + CoA + Glutarate → ADP + Phosphate + Glutaryl-CoA  (cytosol)

6. Glutaryl-CoA dehydrogenase (citosol) (GLUTCOADHc), EC 1.3.99.7
   FAD + H+ + Glutaryl-CoA → Crotonoyl-CoA + CO2 + FADH2  (cytosol)

Genes: WP_036782327.1, WP_036779071.1, WP_036779253.1